transport > misc;transport > nucleotides;transport
Chlamydomonas reinhardtii, MapMan bin assignment (MapMan 3, JGI v5.5)

Parent bin: transport > misc;transport
Child terms with annotated genes: transport > misc;transport > nucleotides;transport > p- and v-ATPases (1)

transport > misc;transport > nucleotides;transport > p- and v-ATPases (1):
- CHLRE_12g546350v5 (uncharacterized protein)
